A KEGG organism pathway
Organism: Chryseobacterium rhizoplanae (Prokaryotes > Bacteria > Bacteroidota > Chryseobacterium)
The steps and any description are KEGG's general ones. This genome's genes are matched to them by orthology.

Reaction sequence 1:
1) 5-Phospho-alpha-D-ribose 1-diphosphate + L-Glutamine => 5-Phosphoribosylamine. 5-Phosphoribosylamine + Diphosphate + L-Glutamate <=> L-Glutamine + 5-Phospho-alpha-D-ribose 1-diphosphate + H2O (R01072, EC 2.4.2.14). Catalysed by amidophosphoribosyltransferase: purF (KB553_03425).
2) 5-Phosphoribosylamine => 5'-Phosphoribosylglycinamide. ATP + 5-Phosphoribosylamine + Glycine <=> ADP + Orthophosphate + 5'-Phosphoribosylglycinamide (R04144, EC 6.3.4.13). Catalysed by phosphoribosylamine---glycine ligase: purD (KB553_00180).
3) 5'-Phosphoribosylglycinamide => 5'-Phosphoribosyl-N-formylglycinamide. 10-Formyltetrahydrofolate + 5'-Phosphoribosylglycinamide <=> Tetrahydrofolate + 5'-Phosphoribosyl-N-formylglycinamide (R04325, EC 2.1.2.2). Catalysed by phosphoribosylglycinamide formyltransferase 1: purN (KB553_00170).
4) 5'-Phosphoribosyl-N-formylglycinamide => 2-(Formamido)-N1-(5'-phosphoribosyl)acetamidine. ATP + 5'-Phosphoribosyl-N-formylglycinamide + L-Glutamine + H2O <=> ADP + Orthophosphate + 2-(Formamido)-N1-(5'-phosphoribosyl)acetamidine + L-Glutamate (R04463, EC 6.3.5.3). Catalysed by phosphoribosylformylglycinamidine synthase: KB553_06100.
5) 2-(Formamido)-N1-(5'-phosphoribosyl)acetamidine => Aminoimidazole ribotide. ATP + 2-(Formamido)-N1-(5'-phosphoribosyl)acetamidine <=> ADP + Orthophosphate + Aminoimidazole ribotide (R04208, EC 6.3.3.1). Catalysed by phosphoribosylformylglycinamidine cyclo-ligase: purM (KB553_00165).
6) Aminoimidazole ribotide => 5-Carboxyamino-1-(5-phospho-D-ribosyl)imidazole. ATP + Aminoimidazole ribotide + HCO3- <=> ADP + Orthophosphate + 5-Carboxyamino-1-(5-phospho-D-ribosyl)imidazole (R07404, EC 6.3.4.18). Catalysed by 5-(carboxyamino)imidazole ribonucleotide synthase: KB553_07965.
7) 5-Carboxyamino-1-(5-phospho-D-ribosyl)imidazole <=> 1-(5-Phospho-D-ribosyl)-5-amino-4-imidazolecarboxylate (R07405, EC 5.4.99.18). Catalysed by 5-(carboxyamino)imidazole ribonucleotide mutase: purE (KB553_07930).
8) 1-(5-Phospho-D-ribosyl)-5-amino-4-imidazolecarboxylate <=> 1-(5'-Phosphoribosyl)-5-amino-4-(N-succinocarboxamide)-imidazole. ATP + 1-(5-Phospho-D-ribosyl)-5-amino-4-imidazolecarboxylate + L-Aspartate <=> ADP + Orthophosphate + 1-(5'-Phosphoribosyl)-5-amino-4-(N-succinocarboxamide)-imidazole (R04591, EC 6.3.2.6). Catalysed by phosphoribosylaminoimidazole-succinocarboxamide synthase: KB553_03420.
9) 1-(5'-Phosphoribosyl)-5-amino-4-(N-succinocarboxamide)-imidazole <=> 1-(5'-Phosphoribosyl)-5-amino-4-imidazolecarboxamide. 1-(5'-Phosphoribosyl)-5-amino-4-(N-succinocarboxamide)-imidazole <=> Fumarate + 1-(5'-Phosphoribosyl)-5-amino-4-imidazolecarboxamide (R04559, EC 4.3.2.2). Catalysed by adenylosuccinate lyase: purB (KB553_06115).
10) 1-(5'-Phosphoribosyl)-5-amino-4-imidazolecarboxamide => 1-(5'-Phosphoribosyl)-5-formamido-4-imidazolecarboxamide. 10-Formyltetrahydrofolate + 1-(5'-Phosphoribosyl)-5-amino-4-imidazolecarboxamide <=> Tetrahydrofolate + 1-(5'-Phosphoribosyl)-5-formamido-4-imidazolecarboxamide (R04560, EC 2.1.2.3). Catalysed by phosphoribosylaminoimidazolecarboxamide formyltransferase / IMP cyclohydrolase: purH (KB553_00175).
11) 1-(5'-Phosphoribosyl)-5-formamido-4-imidazolecarboxamide <=> IMP. IMP + H2O <=> 1-(5'-Phosphoribosyl)-5-formamido-4-imidazolecarboxamide (R01127, EC 3.5.4.10). Catalysed by phosphoribosylaminoimidazolecarboxamide formyltransferase / IMP cyclohydrolase: purH.

Reaction sequence 2:
1) IMP => Xanthosine 5'-phosphate. IMP + NAD+ + H2O <=> Xanthosine 5'-phosphate + NADH + H+ (R01130, EC 1.1.1.205). Catalysed by IMP dehydrogenase: guaB (KB553_13305).
2) Xanthosine 5'-phosphate => GMP. ATP + Xanthosine 5'-phosphate + Ammonia <=> AMP + Diphosphate + GMP (R01230, EC 6.3.5.2). Catalysed by GMP synthase (glutamine-hydrolysing): guaA (KB553_00185). Alternatively: ATP + Xanthosine 5'-phosphate + L-Glutamine + H2O <=> AMP + Diphosphate + GMP + L-Glutamate (R01231, EC 6.3.5.2). Catalysed by GMP synthase (glutamine-hydrolysing): guaA.
3) GMP <=> GDP. ATP + GMP <=> ADP + GDP (R00332, EC 2.7.4.8). Catalysed by guanylate kinase: gmk (KB553_11425).
4) GDP <=> GTP. ATP + GDP <=> ADP + GTP (R00330, EC 2.7.4.6). Catalysed by nucleoside-diphosphate kinase: KB553_01930.

Reaction sequence 3:
1) IMP => N6-(1,2-Dicarboxyethyl)-AMP. GTP + IMP + L-Aspartate <=> GDP + Orthophosphate + N6-(1,2-Dicarboxyethyl)-AMP (R01135, EC 6.3.4.4). Catalysed by adenylosuccinate synthase: KB553_12830, KB553_21515, KB553_15205.
2) N6-(1,2-Dicarboxyethyl)-AMP => AMP. N6-(1,2-Dicarboxyethyl)-AMP <=> Fumarate + AMP (R01083, EC 4.3.2.2). Catalysed by adenylosuccinate lyase: purB.
3) AMP <=> ADP. ATP + AMP <=> 2 ADP (R00127, EC 2.7.4.3). Catalysed by adenylate kinase: KB553_21485.
4) ADP <=> ATP. ATP + NDP <=> ADP + Nucleoside triphosphate (R00331, EC 2.7.4.6). Catalysed by nucleoside-diphosphate kinase: KB553_01930.

Reaction sequence 4:
1) ADP => dADP. dADP + Thioredoxin disulfide + H2O <=> Thioredoxin + ADP (R02017, EC 1.17.4.1). Catalysed by ribonucleoside-diphosphate reductase alpha chain: KB553_10500; ribonucleoside-diphosphate reductase beta chain: KB553_10490.
2) dADP <=> dATP. ATP + dADP <=> ADP + dATP (R01137, EC 2.7.4.6). Catalysed by nucleoside-diphosphate kinase: KB553_01930.
3) New starting compound: GDP => dGDP. dGDP + Thioredoxin disulfide + H2O <=> GDP + Thioredoxin (R02019, EC 1.17.4.1). Catalysed by ribonucleoside-diphosphate reductase alpha chain: KB553_10500; ribonucleoside-diphosphate reductase beta chain: KB553_10490.
4) dGDP <=> dGTP. ATP + dGDP <=> ADP + dGTP (R01857, EC 2.7.4.6). Catalysed by nucleoside-diphosphate kinase: KB553_01930.
5) New starting compound: CDP => dCDP. dCDP + Thioredoxin disulfide + H2O <=> Thioredoxin + CDP (R02024, EC 1.17.4.1). Catalysed by ribonucleoside-diphosphate reductase alpha chain: KB553_10500; ribonucleoside-diphosphate reductase beta chain: KB553_10490.
6) dCDP => dCTP. ATP + dCDP <=> ADP + dCTP (R02326, EC 2.7.4.6). Catalysed by nucleoside-diphosphate kinase: KB553_01930.
7) New starting compound: UDP => dUDP. dUDP + Thioredoxin disulfide + H2O <=> Thioredoxin + UDP (R02018, EC 1.17.4.1). Catalysed by ribonucleoside-diphosphate reductase alpha chain: KB553_10500; ribonucleoside-diphosphate reductase beta chain: KB553_10490.
8) dUDP => dUTP. ATP + dUDP <=> ADP + dUTP (R02331, EC 2.7.4.6). Catalysed by nucleoside-diphosphate kinase: KB553_01930.

Reaction sequence 5 (genes listed for only part of it):
1) AMP => IMP. Reaction R00181. No gene is listed for this step.
2) IMP => Inosine. IMP + H2O <=> Inosine + Orthophosphate (R01126, EC 3.1.3.5). Catalysed by 5'-nucleotidase: KB553_20160; 5'/3'-nucleotidase: surE (KB553_15395).
3) From the substrate of step 1: AMP => Adenosine. AMP + H2O <=> Adenosine + Orthophosphate (R00183, EC 3.1.3.5). Catalysed by 5'-nucleotidase: KB553_20160; 5'/3'-nucleotidase: surE.
4) Adenosine => Inosine. Adenosine + H2O <=> Inosine + Ammonia (R01560, EC 3.5.4.4). Catalysed by adenosine deaminase CECR1: KB553_06845.
5) Inosine <=> Hypoxanthine. Inosine + Orthophosphate <=> Hypoxanthine + alpha-D-Ribose 1-phosphate (R01863, EC 2.4.2.1). Catalysed by purine-nucleoside phosphorylase: KB553_12275; purine-nucleoside phosphorylase: deoD (KB553_19820).
6) Hypoxanthine => Xanthine. Reaction R01768 or R01769. No gene is listed for this step.
7) Xanthine => Urate. Reaction R02103 or R02107. No gene is listed for this step.

Reaction sequence 6 (genes listed for only part of it):
1) GMP => Guanosine. GMP + H2O <=> Guanosine + Orthophosphate (R01227, EC 3.1.3.5). Catalysed by 5'-nucleotidase: KB553_20160; 5'/3'-nucleotidase: surE.
2) Guanosine <=> Guanine. Guanosine + Orthophosphate <=> Guanine + alpha-D-Ribose 1-phosphate (R02147, EC 2.4.2.1). Catalysed by purine-nucleoside phosphorylase: KB553_12275; purine-nucleoside phosphorylase: deoD.
3) Guanine => Xanthine. Reaction R01676. No gene is listed for this step.
4) Xanthine => Urate. Reaction R02103 or R02107. No gene is listed for this step.

Further reactions:
  D-Ribose 5-phosphate => 5-Phospho-alpha-D-ribose 1-diphosphate. ATP + D-Ribose 5-phosphate <=> AMP + 5-Phospho-alpha-D-ribose 1-diphosphate (R01049, EC 2.7.6.1). Catalysed by ribose-phosphate pyrophosphokinase: KB553_16760.
  1-(5'-Phosphoribosyl)-5-amino-4-imidazolecarboxamide <=> 5-Amino-4-imidazolecarboxyamide. 1-(5'-Phosphoribosyl)-5-amino-4-imidazolecarboxamide + Diphosphate <=> 5-Amino-4-imidazolecarboxyamide + 5-Phospho-alpha-D-ribose 1-diphosphate (R04378, EC 2.4.2.7). Catalysed by adenine phosphoribosyltransferase: KB553_16675.
  Hypoxanthine => IMP. IMP + Diphosphate <=> Hypoxanthine + 5-Phospho-alpha-D-ribose 1-diphosphate (R01132, EC 2.4.2.8). Catalysed by hypoxanthine phosphoribosyltransferase: KB553_21490.
  Adenine <=> Deoxyadenosine. Deoxyadenosine + Orthophosphate <=> Adenine + 2-Deoxy-D-ribose 1-phosphate (R02557, EC 2.4.2.1). Catalysed by purine-nucleoside phosphorylase: KB553_12275; purine-nucleoside phosphorylase: deoD.
  Deoxyadenosine => dAMP. ATP + Deoxyadenosine <=> ADP + dAMP (R02089, EC 2.7.1.76). Catalysed by deoxyadenosine/deoxycytidine kinase: KB553_06170.
  dAMP <=> dADP. ATP + dAMP <=> ADP + dADP (R01547, EC 2.7.4.3). Catalysed by adenylate kinase: KB553_21485.
  dAMP <=> Deoxyadenosine. dAMP + H2O <=> Deoxyadenosine + Orthophosphate (R02088, EC 3.1.3.5). Catalysed by 5'-nucleotidase: KB553_20160; 5'/3'-nucleotidase: surE.
  Deoxyadenosine => Deoxyinosine. Deoxyadenosine + H2O <=> Deoxyinosine + Ammonia (R02556, EC 3.5.4.4). Catalysed by adenosine deaminase CECR1: KB553_06845.
  Deoxyinosine <=> Hypoxanthine. Deoxyinosine + Orthophosphate <=> Hypoxanthine + 2-Deoxy-D-ribose 1-phosphate (R02748, EC 2.4.2.1). Catalysed by purine-nucleoside phosphorylase: KB553_12275; purine-nucleoside phosphorylase: deoD.
  AMP <=> Adenine. AMP + Diphosphate <=> Adenine + 5-Phospho-alpha-D-ribose 1-diphosphate (R00190, EC 2.4.2.7). Catalysed by adenine phosphoribosyltransferase: KB553_16675.
  Adenosine <=> Adenine. Adenosine + Orthophosphate <=> Adenine + alpha-D-Ribose 1-phosphate (R01561, EC 2.4.2.1). Catalysed by purine-nucleoside phosphorylase: KB553_12275; purine-nucleoside phosphorylase: deoD.
  Xanthine => Xanthosine 5'-phosphate. Xanthosine 5'-phosphate + Diphosphate <=> Xanthine + 5-Phospho-alpha-D-ribose 1-diphosphate (R02142, EC 2.4.2.8). Catalysed by hypoxanthine phosphoribosyltransferase: KB553_21490.
  Xanthosine 5'-phosphate => Xanthosine. Xanthosine 5'-phosphate + H2O <=> Xanthosine + Orthophosphate (R02719, EC 3.1.3.5). Catalysed by 5'-nucleotidase: KB553_20160; 5'/3'-nucleotidase: surE.
  Xanthosine <=> Xanthine. Xanthosine + Orthophosphate <=> Xanthine + alpha-D-Ribose 1-phosphate (R02297, EC 2.4.2.1). Catalysed by purine-nucleoside phosphorylase: KB553_12275; purine-nucleoside phosphorylase: deoD.
  Urea => HCO3- + Ammonia. Urea + 2 H2O <=> HCO3- + 2 Ammonia (R13420, EC 3.5.1.5). Catalysed by urease subunit alpha: ureC (KB553_07650); urease subunit beta: ureB (KB553_07655); urease subunit gamma: ureA (KB553_07660).
  GMP => IMP. IMP + Ammonia + NADP+ <=> GMP + NADPH + H+ (R01134, EC 1.7.1.7). Catalysed by GMP reductase: KB553_15375.
  Guanine => GMP. GMP + Diphosphate <=> Guanine + 5-Phospho-alpha-D-ribose 1-diphosphate (R01229, EC 2.4.2.8). Catalysed by hypoxanthine phosphoribosyltransferase: KB553_21490.
  dGTP => dGMP. dGTP + H2O <=> dGMP + Diphosphate (R01855, EC 3.6.1.-). Catalysed by XTP/dITP diphosphohydrolase: rdgB (KB553_22765).
  dGMP <=> Deoxyguanosine. dGMP + H2O <=> Deoxyguanosine + Orthophosphate (R01968, EC 3.1.3.5). Catalysed by 5'-nucleotidase: KB553_20160; 5'/3'-nucleotidase: surE.
  dGMP <=> dGDP. ATP + dGMP <=> ADP + dGDP (R02090, EC 2.7.4.8). Catalysed by guanylate kinase: gmk.
  N6-Succino-2-amino-2'-deoxyadenylate => dZMP. N6-Succino-2-amino-2'-deoxyadenylate <=> dZMP + Fumarate (R12851, EC 4.3.2.2). Catalysed by adenylosuccinate lyase: purB.
  dZMP => dZDP. dZMP + ATP <=> dZDP + ADP (R12852, EC 2.7.4.8). Catalysed by guanylate kinase: gmk.
  dZDP => dZTP. dZDP + ATP <=> dZTP + ADP (R12853, EC 2.7.4.6). Catalysed by nucleoside-diphosphate kinase: KB553_01930.
  Deoxyguanosine <=> Guanine. Deoxyguanosine + Orthophosphate <=> Guanine + 2-Deoxy-D-ribose 1-phosphate (R01969, EC 2.4.2.1). Catalysed by purine-nucleoside phosphorylase: KB553_12275; purine-nucleoside phosphorylase: deoD.
  dGTP => Deoxyguanosine. dGTP + H2O <=> Deoxyguanosine + Triphosphate (R01856, EC 3.1.5.1). Catalysed by dGTPase: KB553_05750.
  GTP => Guanosine 3'-diphosphate 5'-triphosphate. ATP + GTP <=> AMP + Guanosine 3'-diphosphate 5'-triphosphate (R00429, EC 2.7.6.5). Catalysed by GTP diphosphokinase / guanosine-3',5'-bis(diphosphate) 3'-diphosphatase: KB553_00400.
  Guanosine 3'-diphosphate 5'-triphosphate <=> Guanosine 3',5'-bis(diphosphate). Guanosine 3'-diphosphate 5'-triphosphate + H2O <=> Guanosine 3',5'-bis(diphosphate) + Orthophosphate (R03409, EC 3.6.1.11, 3.6.1.40). Catalysed by exopolyphosphatase / guanosine-5'-triphosphate,3'-diphosphate pyrophosphatase: KB553_10095.
  Guanosine 3',5'-bis(diphosphate) <=> GDP. Guanosine 3',5'-bis(diphosphate) + H2O <=> GDP + Diphosphate (R00336, EC 3.1.7.2). Catalysed by GTP diphosphokinase / guanosine-3',5'-bis(diphosphate) 3'-diphosphatase: KB553_00400.
  IDP <=> ITP. ATP + IDP <=> ADP + ITP (R00722, EC 2.7.4.6). Catalysed by nucleoside-diphosphate kinase: KB553_01930.
  ITP => IMP. ITP + H2O <=> IMP + Diphosphate (R00720, EC 3.6.1.66). Catalysed by XTP/dITP diphosphohydrolase: rdgB.
  alpha-D-Ribose 1-phosphate <=> D-Ribose 5-phosphate (R01057, EC 5.4.2.2). Catalysed by phosphoglucomutase: KB553_04375.
  XTP => Xanthosine 5'-phosphate. XTP + H2O <=> Xanthosine 5'-phosphate + Diphosphate (R02720, EC 3.6.1.66). Catalysed by XTP/dITP diphosphohydrolase: rdgB.
  dIDP <=> dITP. ATP + dIDP <=> ADP + dITP (R03530, EC 2.7.4.6). Catalysed by nucleoside-diphosphate kinase: KB553_01930.
  dITP => 2'-Deoxyinosine 5'-phosphate. dITP + H2O <=> 2'-Deoxyinosine 5'-phosphate + Diphosphate (R03531, EC 3.6.1.66). Catalysed by XTP/dITP diphosphohydrolase: rdgB.
  3'-AMP => Adenosine. 3'-AMP + H2O <=> Adenosine + Orthophosphate (R01562, EC 3.1.3.6). Catalysed by 5'/3'-nucleotidase: surE.
  Guanosine 3'-phosphate => Guanosine. Guanosine 3'-phosphate + H2O <=> Guanosine + Orthophosphate (R02148, EC 3.1.3.6). Catalysed by 5'/3'-nucleotidase: surE.
  Sulfate => Adenylyl sulfate. ATP + Sulfate <=> Diphosphate + Adenylyl sulfate (R00529, EC 2.7.7.4). Catalysed by sulfate adenylyltransferase subunit 1: KB553_03925; sulfate adenylyltransferase subunit 2: cysD (KB553_03920).

Name of this pathway: Purine metabolism - Chryseobacterium rhizoplanae
KEGG pathway crhi00230
Class: Metabolism > Nucleotide metabolism

Modules complete in this genome:
  De novo purine biosynthesis, PRPP + glutamine => IMP (M00048)
  Adenine ribonucleotide biosynthesis, IMP => ADP,ATP (M00049)
  Guanine ribonucleotide biosynthesis, IMP => GDP,GTP (M00050)
  Deoxyribonucleotide biosynthesis, ADP/GDP/CDP/UDP => dATP/dGTP/dCTP/dUTP (M00053)
  PRPP biosynthesis, ribose-5P => PRPP (M00005)
